Pathway: Butanoate metabolism - Streptococcus suis D12 (serotype 9)
KEGG pathway ssk00650
Organism: Streptococcus suis D12 (serotype 9) (Prokaryotes > Bacteria > Bacilli > Streptococcus)
Genes are placed on KEGG's reference pathway by orthology. The organism may not use every step.
Class: Metabolism > Carbohydrate metabolism

## Reactions
  Acetyl-CoA <=> Acetoacetyl-CoA. 2 Acetyl-CoA <=> CoA + Acetoacetyl-CoA (R00238, EC 2.3.1.9). Catalysed by acetyl-CoA C-acetyltransferase: SSUD12_1595.
  Acetoacetyl-CoA + Acetyl-CoA => (S)-3-Hydroxy-3-methylglutaryl-CoA. (S)-3-Hydroxy-3-methylglutaryl-CoA + CoA <=> Acetyl-CoA + H2O + Acetoacetyl-CoA (R01978, EC 2.3.3.10). Catalysed by hydroxymethylglutaryl-CoA synthase: SSUD12_1596.
  Pyruvate => Acetyl-CoA. Acetyl-CoA + Formate <=> CoA + Pyruvate (R00212, EC 2.3.1.54). Catalysed by formate C-acetyltransferase: pfl (SSUD12_0188).
  Pyruvate => (S)-2-Acetolactate. (S)-2-Acetolactate + CO2 <=> 2 Pyruvate (R00226, EC 2.2.1.6). Catalysed by acetolactate synthase I/II/III large subunit: SSUD12_1861; acetolactate synthase I/III small subunit: ilvH (SSUD12_1860).
  (S)-2-Acetolactate => (R)-Acetoin. (S)-2-Acetolactate <=> (R)-Acetoin + CO2 (R02948, EC 4.1.1.5). Catalysed by acetolactate decarboxylase: SSUD12_1469.
  Butanal => Butanoyl-CoA. Butanal + CoA + NAD+ <=> Butanoyl-CoA + NADH + H+ (R01172, EC 1.2.1.10). Catalysed by acetaldehyde dehydrogenase / alcohol dehydrogenase: SSUD12_0257.
